A KEGG organism pathway
Organism: Merops nubicus (carmine bee-eater) (Eukaryotes > Animals > Birds > other Telluraves)
Genes are placed on KEGG's reference pathway by orthology. The organism may not use every step.

## Reaction sequence 1
Step 1: UDP-glucose <=> UDP-glucuronate. UDP-glucose + H2O + 2 NAD+ <=> UDP-glucuronate + 2 NADH + 2 H+ (R00286, EC 1.1.1.22). Catalysed by UDPglucose 6-dehydrogenase: UGDH (103778923).
Step 2: UDP-glucuronate <=> beta-D-Glucuronoside. UDP-glucuronate + ROH <=> UDP + beta-D-Glucuronoside (R01383, EC 2.4.1.17). Catalysed by glucuronosyltransferase: 103771877, 103771878, 103772172, 103772653, 103778565.
Step 3: beta-D-Glucuronoside => D-Glucuronate. H2O + beta-D-Glucuronoside <=> D-Glucuronate + Alcohol (R01478, EC 3.2.1.31). Catalysed by klotho: KL (103776886).
Step 4: D-Glucuronate <=> L-Gulonate. L-Gulonate + NADP+ <=> D-Glucuronate + NADPH + H+ (R01481, EC 1.1.1.2). Catalysed by alcohol dehydrogenase (NADP+): 103780279.
Step 5: L-Gulonate <=> 3-Dehydro-L-gulonate. L-Gulonate + NAD+ <=> 3-Dehydro-L-gulonate + NADH + H+ (R02640, EC 1.1.1.45). Catalysed by L-gulonate 3-dehydrogenase: CRYL1 (103769606).
Step 6: 3-Dehydro-L-gulonate <=> L-Xylulose. 3-Dehydro-L-gulonate <=> L-Xylulose + CO2 (R01905, EC 4.1.1.34). Catalysed by dehydro-L-gulonate decarboxylase: BKGD (103771723).
Step 7: L-Xylulose <=> Xylitol. Xylitol + NADP+ <=> L-Xylulose + NADPH + H+ (R01904, EC 1.1.1.10). Catalysed by L-xylulose reductase: DCXR (103771355).
Step 8: Xylitol <=> D-Xylulose. Xylitol + NAD+ <=> D-Xylulose + NADH + H+ (R01896, EC 1.1.1.14). Catalysed by L-iditol 2-dehydrogenase: SORD (103773475).
Step 9: D-Xylulose <=> D-Xylulose 5-phosphate. ATP + D-Xylulose <=> ADP + D-Xylulose 5-phosphate (R01639, EC 2.7.1.17). Catalysed by xylulokinase: XYLB (103780509).

## Further reactions
- D-Glucose 1-phosphate => UDP-glucose. UTP + D-Glucose 1-phosphate <=> Diphosphate + UDP-glucose (R00289, EC 2.7.7.9). Catalysed by UTP--glucose-1-phosphate uridylyltransferase: UGP2 (103778397).
- Xylitol <=> D-Xylose. Xylitol + NADP+ <=> D-Xylose + NADPH + H+ (R01431, EC 1.1.1.21). Catalysed by aldehyde reductase: 103769919, 103772082, 103776163.
- D-Ribulose 5-phosphate <=> D-Xylulose 5-phosphate (R01529, EC 5.1.3.1). Catalysed by ribulose-phosphate 3-epimerase: RPE (103776682).
- D-Ribulose <=> D-Ribulose 5-phosphate. ATP + D-Ribulose <=> ADP + D-Ribulose 5-phosphate (R01526, EC 2.7.1.47). Catalysed by D-ribulokinase: FGGY (103779245).
- L-Arabitol <=> L-Arabinose. L-Arabitol + NAD+ <=> L-Arabinose + NADH + H+ (R01758, EC 1.1.1.21). Catalysed by aldehyde reductase: 103769919, 103772082, 103776163.
- L-Arabitol <=> L-Arabinose. L-Arabitol + NADP+ <=> L-Arabinose + NADPH + H+ (R01759, EC 1.1.1.21). Catalysed by aldehyde reductase: 103769919, 103772082, 103776163.

This pathway is Pentose and glucuronate interconversions - Merops nubicus (carmine bee-eater).
KEGG pathway mnb00040
Class: Metabolism > Carbohydrate metabolism

## Modules complete in this genome
- Glucuronate pathway (uronate pathway) (M00014)
